Organism: Snodgrassella alvi. Proteins placed by automatic annotation (unreviewed entries).

Member: aldose 1-epimerase (EC 5.1.3.3). Genes: BHC54_07790 (A0A2N9X5I3)
  alpha-D-glucose = beta-D-glucose [RHEA:10264]

Pathway: hexose metabolism (carbohydrate metabolism) in Snodgrassella alvi.
